Carbohydrate-active enzymes of one genome, by CAZy family (locus or protein name [GenBank protein]).
Glycoside Hydrolases (GH) in 48 proteins; GlycosylTransferases (GT) in 25 proteins; Polysaccharide Lyases (PL) in 2 proteins; Carbohydrate Esterases (CE) in 3 proteins; Auxiliary Activitys (AA) in 2 proteins; Carbohydrate-Binding Modules (CBM) in 8 proteins

GH1
  JZP76_10405 [QUE58715.1]
  JZP76_12325 [QUE59076.1]
  JZP76_06920 [QUE58047.1]
  JZP76_05470 [QUE60288.1]
  JZP76_01480 [QUE59561.1]
  JZP76_01485 [QUE59562.1]
  JZP76_01575 (GenA) [QUE59580.1]
  JZP76_04050 [QUE60050.1]
GH2
  JZP76_10915 (EbgA) [QUE58816.1]
GH3
  JZP76_05445 [QUE60284.1]
GH4
  JZP76_06320 [QUE60448.1]
GH13
  JZP76_06015 [QUE60388.1]
  JZP76_06020 [QUE60389.1]
  JZP76_06900 [QUE60556.1]
GH18
  JZP76_11390 [QUE58907.1]
  JZP76_01655 [QUE59595.1]
GH18+GH20
  JZP76_00595 [QUE59421.1]
GH23
  JZP76_06515 [QUE60484.1]
GH25
  JZP76_09120 [QUE58470.1]
GH25+CBM50+CBM50
  JZP76_08575 [QUE58366.1]
GH31+CBM32
  JZP76_08010 [QUE58257.1]
GH32
  JZP76_06905 [QUE60620.1]
GH35
  JZP76_07865 [QUE58229.1]
  JZP76_03040 [QUE60580.1]
GH38
  JZP76_07395 [QUE58140.1]
GH63
  JZP76_00395 (YgjK) [QUE59385.1]
GH65
  JZP76_12940 [QUE59190.1]
  JZP76_03715 [QUE59987.1]
GH73
  JZP76_08005 [QUE58256.1]
  JZP76_10540 [QUE58742.1]
  JZP76_09540 [QUE58552.1]
  JZP76_01255 [QUE59547.1]
GH73+CBM50
  JZP76_06820 [QUE60542.1]
GH73+CBM50+CBM50+CBM50+CBM50+CBM50+CBM50
  JZP76_02975 [QUE59845.1]
GH88
  JZP76_09405 [QUE58525.1]
  JZP76_03035 [QUE59857.1]
GH92
  JZP76_09315 [QUE58508.1]
GH94
  JZP76_05450 [QUE60285.1]
GH125
  JZP76_07400 [QUE58141.1]
GH126
  JZP76_03365 [QUE59918.1]
GH136
  JZP76_09375 [QUE58519.1]
GH154
  JZP76_09410 [QUE58526.1]
  JZP76_03025 [QUE59855.1]
GH170
  JZP76_09865 [QUE58612.1]
  JZP76_03150 [QUE59878.1]
  JZP76_06585 [QUE60497.1]
GT2
  JZP76_09125 [QUE58471.1]
  JZP76_09150 [QUE58476.1]
  JZP76_09080 [QUE58462.1]
  JZP76_10000 [QUE58637.1]
  JZP76_09210 [QUE58488.1]
  JZP76_09115 [QUE58469.1]
  JZP76_09175 [QUE58481.1]
  JZP76_11620 [QUE58945.1]
  JZP76_09200 [QUE58486.1]
  JZP76_03380 [QUE59921.1]
GT2+GT2
  JZP76_09145 [QUE58475.1]
GT4
  JZP76_11520 (BgsA) [QUE58932.1]
  JZP76_11515 (BgsB) [QUE58931.1]
GT8
  JZP76_07890 [QUE58234.1]
  JZP76_07895 [QUE58235.1]
GT14
  JZP76_09100 [QUE58466.1]
GT28
  JZP76_03925 (MurG) [QUE60027.1]
GT51
  JZP76_07550 [QUE58170.1]
  JZP76_02420 [QUE59736.1]
  JZP76_05030 [QUE60207.1]
GT119
  JZP76_09965 [QUE58630.1]
  JZP76_05730 [QUE60337.1]
  JZP76_10135 [QUE58663.1]
  JZP76_05735 [QUE60338.1]
GTnc
  JZP76_09205 [QUE58487.1]
PL8
  JZP76_03065 [QUE59862.1]
CE4
  JZP76_08160 [QUE58286.1]
CE7
  JZP76_05435 (fragment) [QUE60282.1]
CE9
  JZP76_05815 (NagA) [QUE60352.1]
AA10
  JZP76_13270 [QUE59256.1]
  JZP76_01660 [QUE59596.1]
CBM32+PL8
  JZP76_12425 [QUE59093.1]
CBM34+GH13
  JZP76_06010 [QUE60387.1]
CBM50
  JZP76_01975 [QUE59658.1]
  JZP76_06640 [QUE60507.1]

This is Enterococcus faecalis L17.